MapMan bin: Protein biosynthesis > organelle machinery > plastidial ribosome biogenesis > large ribosomal subunit proteome > component bL32c
Species: Oryza sativa Japonica Group
Database: MapMan bin assignment (MapMan store resource 541)
Identifier: 17.6.2.2.27
Parent bin: Protein biosynthesis > organelle machinery > plastidial ribosome biogenesis > large ribosomal subunit proteome

Genes assigned to this bin (1):
- p0c454|rk32_orysj
